Organism: Paralteromonas sediminis. Proteins placed by automatic annotation (unreviewed entries).

Sub-pathway: 2-amino-4-hydroxy-6-hydroxymethyl-7,8-dihydropteridine diphosphate from 7,8-dihydroneopterin triphosphate
Step 3 of 4: dihydroneopterin aldolase (EC 4.1.2.25). Genes: folB (DRW07_14290, A0A3N5XYC7)
  7,8-dihydroneopterin = 6-hydroxymethyl-7,8-dihydropterin + glycolaldehyde [RHEA:10540]

Sub-pathway: 7,8-dihydrofolate from 2-amino-4-hydroxy-6-hydroxymethyl-7,8-dihydropteridine diphosphate and 4-aminobenzoate
Step 2 of 2: tetrahydrofolate synthase (EC 6.3.2.17); dihydrofolate synthase (EC 6.3.2.12). Genes: DRW07_17540 (A0A3N5XXE9)
  (6S)-5,6,7,8-tetrahydrofolyl-(gamma-L-Glu)(n) + L-glutamate + ATP = (6S)-5,6,7,8-tetrahydrofolyl-(gamma-L-Glu)(n+1) + ADP + phosphate + H(+) [RHEA:10580]
  7,8-dihydropteroate + L-glutamate + ATP = 7,8-dihydrofolate + ADP + phosphate + H(+) [RHEA:23584]
  10-formyltetrahydrofolyl-(gamma-L-Glu)(n) + L-glutamate + ATP = 10-formyltetrahydrofolyl-(gamma-L-Glu)(n+1) + ADP + phosphate + H(+) [RHEA:51904]
  (6R)-5,10-methylenetetrahydrofolyl-(gamma-L-Glu)(n) + L-glutamate + ATP = (6R)-5,10-methylenetetrahydrofolyl-(gamma-L-Glu)(n+1) + ADP + phosphate + H(+) [RHEA:51912]

Sub-pathway: 5,6,7,8-tetrahydrofolate from 7,8-dihydrofolate
Step 1 of 1: dihydrofolate reductase (EC 1.5.1.3). Genes: DRW07_14720 (A0A3N5YLK7)
  (6S)-5,6,7,8-tetrahydrofolate + NADP(+) = 7,8-dihydrofolate + NADPH + H(+) [RHEA:15009]

Not placed at a step:
Other members. Genes: folK (DRW07_18105, A0A3N5XVT3), folK (DRW07_14285, A0A3N5YLH1)

Pathway: tetrahydrofolate biosynthesis (cofactor biosynthesis) in Paralteromonas sediminis.
